Ras Signaling Pathway (SMP0108163, PW109205)

Organism: Mus musculus
Category: Protein Pathway / Gene Regulatory; Kinase Signaling; Apoptosis Signaling; Cellular Response
Propagated by homology from PW064776

Summary
RAS signalling pathway is one of the main pathways to transduce intracellular signals in response to mitogens to controls cell growth, survival and anti-apoptotic programs. RAS proteins are GTP-binding proteins and must be bound to GTP to be active. Active RAS binds and activates effector enzymes that control cell proliferation, survival and other cell behaviours. RAS interacts directly with the catalytic subunit of PI3K to activate lipid kinases controlling the activity of downstream enzymes. Some of these kinases have anti-apoptotic activity, playing an important role in the survival signal of RAS. PI3K is also involved in the regulation of the actin cytoskeleton and transcription factor pathways. RAS also effects exchange factors causing inhibition of transcription factors from FoxO family, part of promoting cell cycle arrest and apoptosis. Normal function of these proteins require post-transcriptional modification. Pathway mutations in activation may result in human tumours.

Reactions and transport
1. PIP2 => PIP3; enzyme: Phosphatidylinositol 3-kinase catalytic subunit type 3 (Pik3c3); in Cytoplasm
2. PC => Phosphatidic Acid; in Cytoplasm

Regulation
Guanine nucleotide exchange factor VAV3 (Vav3) activates (+) Ras-related C3 botulinum toxin substrate 1 (Rac1)
GTPase HRas (Hras) activates (+) PI3K
GTPase HRas (Hras) activates (+) Ral guanine nucleotide dissociation stimulator (Ralgds)
PIP3 activates (+) akt murine thymoma viral oncogene homolog 1
RalA-binding protein 1 (Ralbp1) inhibits (-) Cell division control protein 42 homolog (Cdc42)
Ras-related protein Ral-A (Rala) activates (+) RalA-binding protein 1 (Ralbp1)
Ral guanine nucleotide dissociation stimulator (Ralgds) activates (+) Ras-related protein Ral-A (Rala)
PIP3 activates (+) Guanine nucleotide exchange factor VAV3 (Vav3)
Mitogen-activated protein kinase 3 (Mapk3) activates (+) ETS domain-containing protein Elk-1 (Elk1)
RalA-binding protein 1 (Ralbp1) activates (+) Ras-related C3 botulinum toxin substrate 1 (Rac1)
akt murine thymoma viral oncogene homolog 1 inhibits (-) Apoptosome-procaspase 9 complex (Apaf1, Cycs, Casp9)
Akt inhibits (-) Bcl2-associated agonist of cell death (Bad)
Transforming protein RhoA activates (+) Phospholipase D1 (Pld1)
Bcl2-associated agonist of cell death (Bad) inhibits (-) Bcl-2-like protein 1 (Bcl2l1)
akt murine thymoma viral oncogene homolog 1 activates (+) Inhibitor of nuclear factor kappa-B kinase subunit alpha (Chuk)
akt murine thymoma viral oncogene homolog 1 inhibits (-) SMAD3-SMAD4-FOXO4 complex (Smad3, Smad4, Foxo4)
Active Dual specificity mitogen-activated protein kinase kinase 1 activates (+) Mitogen-activated protein kinase 3 (Mapk3)
RAF proto-oncogene serine/threonine-protein kinase activates (+) Active Dual specificity mitogen-activated protein kinase kinase 1
Ras-related C3 botulinum toxin substrate 1 (Rac1) activates (+) NF-κB
Ras-related protein Ral-A (Rala) activates (+) Phospholipase D1 (Pld1)

Linked pathways
ERK 1/2 pathway; Caspase Cascade Pathway

Proteins
Mitogen-activated protein kinase 3 (Mapk3, Q91YW5); RAC-alpha serine/threonine-protein kinase (Akt1, Q6GSA6); Akt; ETS domain-containing protein Elk-1 (Elk1, Q3V1M9); GTPase HRas (Hras, Q811B9); Cell division control protein 42 homolog (Cdc42, Q8BQ51); Apoptotic protease-activating factor 1 (Apaf1, A2RRK8); Ral guanine nucleotide dissociation stimulator (Ralgds, Q8R077); Cytochrome c, somatic (Cycs, P62897); Ras-related protein Ral-A (Rala, P63321); RalA-binding protein 1 (Ralbp1, Q9CRE5); Receptor-interacting serine/threonine-protein kinase 4 (Ripk4, Q9ERK0); Caspase-9 (Casp9, Q8C3Q9); Ras-related C3 botulinum toxin substrate 1 (Rac1, P63001); Ribosomal protein S6 kinase alpha-2 (Rps6ka2, Q9WUT3); Forkhead box protein O4 (Foxo4, Q9WVH3); Mothers against decapentaplegic homolog 3 (Smad3, Q8BX84); Inhibitor of nuclear factor kappa-B kinase subunit alpha (Chuk, Q9D2X3); PI3K; NF-κB; Mothers against decapentaplegic homolog 4 (Smad4, Q9CW56); Guanine nucleotide exchange factor VAV3 (Vav3, Q9JLS6); Bcl-2-like protein 1 (Bcl2l1, Q61338); Phospholipase D1 (Pld1, O35911); Bcl2-associated agonist of cell death (Bad, Q61337); Phosphatidylinositol 3-kinase catalytic subunit type 3 (Pik3c3, Q6PF93)

Metabolites
PC; PIP2; PIP3; Phosphatidic Acid

References
PMID 8922043, PMID 19468303, PMID 15489334, PMID 8094051, PMID 11025226, PMID 8570186, PMID 16141072, PMID 8954774, PMID 10490598, PMID 10934474